L-histidine degradation into L-glutamate in Promerops cafer

Class: Amino-acid degradation. Proteins placed by automatic annotation (unreviewed entries).

Sub-pathway: N-formimidoyl-L-glutamate from L-histidine
Step 3 of 3: imidazolonepropionase (EC 3.5.2.7). Genes: Amdhd1 (PROCAF_R05974, A0A7K6XJN3)
  4-imidazolone-5-propanoate + H2O = N-formimidoyl-L-glutamate [RHEA:23660]

Not placed at a step:
Other members. Genes: Ftcd (PROCAF_R02928, A0A7K6XC50)
